Organism: Mycobacterium pseudokansasii. Proteins placed by automatic annotation (unreviewed entries).

Sub-pathway: (S)-dihydroorotate from bicarbonate
Step 1 of 3: carbamoyl-phosphate synthase (glutamine-hydrolyzing) (EC 6.3.5.5); glutaminase (EC 3.5.1.2). Genes: carA (LAUMK142_02397, A0A498QVV3)
  hydrogencarbonate + L-glutamine + 2 ATP + H2O = carbamoyl phosphate + L-glutamate + 2 ADP + phosphate + 2 H(+) [RHEA:18633]
  L-glutamine + H2O = L-glutamate + NH4(+) [RHEA:15889]
Step 1 of 3: carbamoyl-phosphate synthase (glutamine-hydrolyzing) (EC 6.3.5.5); carbamoyl-phosphate synthase (ammonia) (EC 6.3.4.16). Genes: carB (LAUMK142_02398, A0A498QQQ8)
  hydrogencarbonate + L-glutamine + 2 ATP + H2O = carbamoyl phosphate + L-glutamate + 2 ADP + phosphate + 2 H(+) [RHEA:18633]
  hydrogencarbonate + NH4(+) + 2 ATP = carbamoyl phosphate + 2 ADP + phosphate + 2 H(+) [RHEA:18029]
Step 2 of 3: aspartate carbamoyltransferase (EC 2.1.3.2). Genes: pyrB (LAUMK142_02394, A0A498QQD9)
  carbamoyl phosphate + L-aspartate = N-carbamoyl-L-aspartate + phosphate + H(+) [RHEA:20013]
Step 3 of 3: dihydroorotase (EC 3.5.2.3). Genes: pyrC (LAUMK142_02395, A0A498QMZ1)
  (S)-dihydroorotate + H2O = N-carbamoyl-L-aspartate + H(+) [RHEA:24296]

Sub-pathway: orotate from (S)-dihydroorotate (quinone route)
Step 1 of 1: dihydroorotate dehydrogenase (quinone) (EC 1.3.5.2). Genes: pyrD_1 (LAUMK142_03324, A0A498QVS6)
  (S)-dihydroorotate + a quinone = orotate + a quinol [RHEA:30187]

Sub-pathway: UMP from orotate
Step 1 of 2: orotate phosphoribosyltransferase (EC 2.4.2.10). Genes: pyrE_1 (LAUMK142_00532, A0A498QMK0)
  orotidine 5'-phosphate + diphosphate = orotate + 5-phospho-alpha-D-ribose 1-diphosphate [RHEA:10380]
Step 2 of 2: orotidine-5'-phosphate decarboxylase (EC 4.1.1.23). Genes: pyrF (LAUMK142_02399, A0A498QST1)
  orotidine 5'-phosphate + H(+) = UMP + CO2 [RHEA:11596]

Not placed at a step:
Other members. Genes: pyrD_2 (LAUMK142_03538, A0A498QX90)

Pathway: UMP biosynthesis via de novo pathway (pyrimidine metabolism) in Mycobacterium pseudokansasii.
